# Coenzyme metabolism > tetrapyrrol biosynthesis > 5-aminolevulinic acid formation > glutamyl-tRNA reductase

Organism: Capsicum annuum
Source: MapMan bin assignment (PLAZA 5.0)

Genes assigned to this bin (7):
CAN.G2133.3, CAN.G504.56, CAN.G723.29, CAN.G756.44, CAN.G756.47, CAN.G756.51, CAN.G756.54

Identifier: 7.12.1.2
Parent bin: Coenzyme metabolism > tetrapyrrol biosynthesis > 5-aminolevulinic acid formation
